Medtr2g027800 targets
Medicago truncatula, PlantRegMap

Method: promoter scan with the factor's binding motif, no further support

Genes with the motif in their promoter (370):
Medtr3g095670, Medtr1g033610, Medtr8g038200, Medtr8g096730, Medtr1g116130, Medtr5g047220, Medtr2g072260, Medtr7g081350, Medtr3g023630, Medtr6g033930, Medtr7g069680, Medtr5g040180, Medtr5g028130, Medtr4g008450, Medtr3g110700, Medtr4g127740, Medtr3g027275, Medtr3g048330, Medtr0875s0020, Medtr7g094050, Medtr3g012360, Medtr2g009430, Medtr3g100640, Medtr4g116230, Medtr1g105715,
Medtr3g111300, Medtr2g436380, Medtr5g005690, Medtr8g090305, Medtr0042s0100, Medtr7g098160, Medtr2g047070, Medtr8g007540, Medtr6g016950, Medtr5g071200, Medtr3g083150, Medtr7g072875, Medtr4g070310, Medtr3g006850, Medtr8g088940, Medtr4g114070, Medtr8g099365, Medtr3g104700, Medtr4g124990, Medtr4g098990, Medtr2g460730, Medtr4g111795, Medtr5g017510, Medtr7g112440, Medtr0689s0010,
Medtr8g008720, Medtr1045s0010, Medtr0004s0220, Medtr0059s0100, Medtr1611s0010, Medtr6g060410, Medtr1g090813, Medtr1045s0020, Medtr2g078100, Medtr5g023130, Medtr2g037505, Medtr3g047400, Medtr4g013165, Medtr8g035720, Medtr2g083790, Medtr7g051210, Medtr4g016130, Medtr7g024020, Medtr5g085370, Medtr1g040370, Medtr5g019390, Medtr3g106250, Medtr8g085300, Medtr2g005950, Medtr7g061340,
Medtr3g082130, Medtr6g017270, Medtr2g451460, Medtr0177s0070, Medtr1g008030, Medtr6g463870, Medtr2g014270, Medtr7g117445, Medtr7g100390, Medtr3g093110, Medtr8g028800, Medtr5g020630, Medtr1g089810, Medtr4g088915, Medtr2g084695, Medtr2g105880, Medtr4g114000, Medtr0543s0010, Medtr7g039430, Medtr1g027320, Medtr6g046500, Medtr6g013950, Medtr1g107455, Medtr8g030630, Medtr5g053510,
Medtr1g028440, Medtr7g089530, Medtr8g445540, Medtr2g048830, Medtr2g426020, Medtr3g452820, Medtr1g007390, Medtr7g035440, Medtr2g022530, Medtr4g009055, Medtr2g436040, Medtr2g021220, Medtr1g028410, Medtr1g062880, Medtr8g027530, Medtr2g006020, Medtr7g081340, Medtr4g006460, Medtr8g079620, Medtr2g014290, Medtr4g015060, Medtr2g062840, Medtr1g064005, Medtr8g039750, Medtr1g010090,
Medtr3g110395, Medtr8g090120, Medtr8g006720, Medtr6g022630, Medtr4g028080, Medtr7g029350, Medtr3g019200, Medtr2g035720, Medtr8g021280, Medtr1g060040, Medtr4g116500, Medtr3g106220, Medtr5g040190, Medtr1g069130, Medtr3g094280, Medtr8g019380, Medtr7g056537, Medtr0638s0020, Medtr3g462780, Medtr7g113490, Medtr8g442270, Medtr8g023290, Medtr7g073430, Medtr4g114280, Medtr4g063470,
Medtr3g491900, Medtr2g055290, Medtr0757s0020, Medtr5g464770, Medtr1g475250, Medtr6g082260, Medtr5g037400, Medtr3g031520, Medtr4g107010, Medtr6g013450, Medtr8g078280, Medtr5g089610, Medtr2g013680, Medtr7g075750, Medtr3g079530, Medtr0147s0050, Medtr3g058300, Medtr8g078870, Medtr1g097850, Medtr7g113640, Medtr4g131180, Medtr3g087990, Medtr8g031000, Medtr2g029170, Medtr3g073940,
Medtr7g074850, Medtr2g438140, Medtr8g012820, Medtr3g436010, Medtr0723s0010, Medtr3g070380, Medtr8g007555, Medtr1g040770, Medtr4g093740, Medtr6g037550, Medtr2g073260, Medtr5g037680, Medtr8g023900, Medtr2g061620, Medtr4g109400, Medtr8g023860, Medtr3g072020, Medtr5g096790, Medtr6g016955, Medtr3g015260, Medtr1g028700, Medtr5g074860, Medtr2g460940, Medtr1g069415, Medtr8g100000,
Medtr4g070305, Medtr8g468240, Medtr0043s0140, Medtr7g024350, Medtr8g057703, Medtr2g104650, Medtr8g470540, Medtr1388s0010, Medtr5g017560, Medtr7g461390, Medtr2g097530, Medtr5g059400, Medtr3g010110, Medtr1g078010, Medtr2g100520, Medtr8g023930, Medtr7g010878, Medtr5g095530, Medtr4g127610, Medtr8g031210, Medtr2g067410, Medtr7g081462, Medtr7g118220, Medtr4g039740, Medtr3g065700,
Medtr3g068165, Medtr5g026730, Medtr5g032830, Medtr1g070315, Medtr4g100530, Medtr8g024290, Medtr5g076090, Medtr4g111820, Medtr5g032260, Medtr3g061660, Medtr7g037770, Medtr8g056710, Medtr5g096330, Medtr8g055880, Medtr7g096950, Medtr1g059560, Medtr8g007210, Medtr4g117510, Medtr5g072475, Medtr5g019460, Medtr3g012370, Medtr3g491560, Medtr2g030210, Medtr6g037310, Medtr2g097020,
Medtr8g006230, Medtr4g011200, Medtr7g056800, Medtr2g450410, Medtr7g027890, Medtr8g051840, Medtr2g078850, Medtr8g099810, Medtr8g074520, Medtr7g021160, Medtr7g110320, Medtr4g069020, Medtr5g063300, Medtr5g069740, Medtr8g031960, Medtr5g061845, Medtr0042s0170, Medtr7g110180, Medtr4g005380, Medtr2g027100, Medtr1g098733, Medtr5g090910, Medtr6g004990, Medtr1g102950, Medtr6g038890,
Medtr4g123593, Medtr2g084525, Medtr8g015630, Medtr2g084510, Medtr3g081300, Medtr7g023360, Medtr3g069420, Medtr0202s0060, Medtr4g005830, Medtr0339s0030, Medtr6g464280, Medtr4g097420, Medtr1g032590, Medtr1g058430, Medtr4g035920, Medtr7g117570, Medtr1g040750, Medtr2g102247, Medtr4g114240, Medtr3g046370, Medtr3g028430, Medtr4g037530, Medtr1g072830, Medtr2g435370, Medtr3g100270,
Medtr1g051500, Medtr3g093690, Medtr3g010120, Medtr3g071780, Medtr4g109610, Medtr3g079170, Medtr3g072560, Medtr5g015170, Medtr7g063750, Medtr7g089520, Medtr1g116140, Medtr3g064910, Medtr8g037345, Medtr2g022540, Medtr0492s0020, Medtr1g076780, Medtr8g101470, Medtr1789s0010, Medtr7g115490, Medtr2g037430, Medtr4g081270, Medtr7g115470, Medtr7g116310, Medtr3g088795, Medtr3g051150,
Medtr0009s0150, Medtr1g022105, Medtr4g062470, Medtr6g025460, Medtr4g039940, Medtr6g082960, Medtr8g099215, Medtr2g050120, Medtr4g026743, Medtr3g065690, Medtr5g019020, Medtr5g082340, Medtr3g086820, Medtr4g051672, Medtr7g034465, Medtr7g103680, Medtr8g102070, Medtr1g061550, Medtr3g092810, Medtr1g022045, Medtr5g067010, Medtr4g084225, Medtr1168s0010, Medtr8g094555, Medtr3g007390,
Medtr1g033620, Medtr1535s0020, Medtr7g059175, Medtr8g018790, Medtr6g033245, Medtr8g012670, Medtr1g088760, Medtr8g063450, Medtr1g099190, Medtr3g019180, Medtr3g006490, Medtr2g093750, Medtr6g016685, Medtr2g445130, Medtr0036s0280, Medtr3g083100, Medtr4g021535, Medtr2g086700, Medtr3g089960, Medtr5g006780
